Peptidoglycan recycling in Sphingomonas dokdonensis

Class: Cell wall biogenesis. Proteins placed by automatic annotation (unreviewed entries).

Member: anhydro-N-acetylmuramic acid kinase (EC 2.7.1.170). Genes: anmK (SPDO_24350, A0A245ZI87)
  1,6-anhydro-N-acetyl-beta-muramate + ATP + H2O = N-acetyl-D-muramate 6-phosphate + ADP + H(+) [RHEA:24952]
